One subsystem of EMBL GEMs Alishewanella agri BL06, a genome-scale metabolic model of Alishewanella agri BL06: 3 reactions and 3 genes.
The model file names no subsystems; reactions are grouped by the subsystem or pathway that their identifiers have in BiGG, VMH, KEGG or MetaCyc, so a group may be only a fragment of its pathway.

reaction | equation | compartment | EC | gene rule | PMID
Glycine C acetyltransferase  irreversible | L-2-Amino-3-oxobutanoate + CoA → Acetyl-CoA + Glycine | cytosol | 2.3.1.37 | WP_008984572.1 | -
L-allo-Threonine Aldolase | L-Allo-threonine → Acetaldehyde + Glycine | cytosol | 4.1.2.5 | WP_008984162.1 or WP_008985109.1 | -
Threonine aldolase | L-Threonine → Acetaldehyde + Glycine | cytosol | 4.1.2.5 | WP_008984162.1 or WP_008985109.1 | -

Subsystem: Glycine, serine, alanine, and threonine metabolism